# Lipoic acid metabolism - Klebsiella sp. CTHL.F3a
KEGG pathway klc00785
Organism: Klebsiella sp. CTHL.F3a (Prokaryotes > Bacteria > Enterobacteria > Klebsiella)
Projected from a reference pathway through KEGG orthologs, so not all of it need apply to this organism.
Class: Metabolism > Metabolism of cofactors and vitamins

[Pyruvate oxidation, pyruvate => acetyl-CoA (module M00307, complete in this genome)]
1. Pyruvate + Thiamin diphosphate => 2-(alpha-Hydroxyethyl)thiamine diphosphate. Pyruvate + Thiamin diphosphate <=> 2-(alpha-Hydroxyethyl)thiamine diphosphate + CO2 (R00014, EC 1.2.4.1). Catalysed by pyruvate dehydrogenase E1 component: aceE (K7H21_23350).
2. 2-(alpha-Hydroxyethyl)thiamine diphosphate + Enzyme N6-(lipoyl)lysine <=> [Dihydrolipoyllysine-residue acetyltransferase] S-acetyldihydrolipoyllysine + Thiamin diphosphate (R03270, EC 1.2.4.1). Catalysed by pyruvate dehydrogenase E1 component: aceE.
3. [Dihydrolipoyllysine-residue acetyltransferase] S-acetyldihydrolipoyllysine => Acetyl-CoA + Enzyme N6-(dihydrolipoyl)lysine. Acetyl-CoA + Enzyme N6-(dihydrolipoyl)lysine <=> CoA + [Dihydrolipoyllysine-residue acetyltransferase] S-acetyldihydrolipoyllysine (R02569, EC 2.3.1.12). Catalysed by pyruvate dehydrogenase E2 component (dihydrolipoyllysine-residue acetyltransferase): K7H21_14190, aceF (K7H21_23345).
  Alternative to steps 1-3: Pyruvate => Acetyl-CoA. Pyruvate + CoA + NAD+ <=> Acetyl-CoA + CO2 + NADH + H+ (R00209, EC 1.2.1.104). Catalysed by pyruvate dehydrogenase E1 component: aceE; dihydrolipoyl dehydrogenase: lpdA (K7H21_14185), lpdA (K7H21_23340); pyruvate dehydrogenase E2 component (dihydrolipoyllysine-residue acetyltransferase): K7H21_14190, aceF. Alternatively: 2 Reduced ferredoxin + Acetyl-CoA + CO2 + 2 H+ <=> 2 Oxidized ferredoxin + Pyruvate + CoA (R01196, EC 1.2.7.1). Catalysed by pyruvate-ferredoxin/flavodoxin oxidoreductase: nifJ (K7H21_09600), nifJ (K7H21_15580). Alternatively: Pyruvate + CoA + Oxidized flavodoxin <=> Acetyl-CoA + CO2 + Reduced flavodoxin (R10866, EC 1.2.8.1). Catalysed by pyruvate-ferredoxin/flavodoxin oxidoreductase: nifJ.
4. Enzyme N6-(dihydrolipoyl)lysine <=> Enzyme N6-(lipoyl)lysine. Enzyme N6-(dihydrolipoyl)lysine + NAD+ <=> Enzyme N6-(lipoyl)lysine + NADH + H+ (R07618, EC 1.8.1.4). Catalysed by dihydrolipoyl dehydrogenase: lpdA.

[Lipoic acid biosynthesis, plants and bacteria, octanoyl-ACP => dihydrolipoyl-E2/H (module M00881, complete in this genome)]
1. Octanoyl-[acp] => [Lipoyl-carrier protein E2]-N6-octanoyl-L-lysine. Octanoyl-[acp] + Lipoyl-carrier protein E2 <=> [Lipoyl-carrier protein E2]-N6-octanoyl-L-lysine + Acyl-carrier protein (R12427, EC 2.3.1.181). Catalysed by lipoyl(octanoyl) transferase: lipB (K7H21_20050).
2. [Lipoyl-carrier protein E2]-N6-octanoyl-L-lysine => Enzyme N6-(dihydrolipoyl)lysine. [Lipoyl-carrier protein E2]-N6-octanoyl-L-lysine + [Fe-S] cluster scaffold protein carrying a [4Fe-4S]2+ cluster + 2 S-Adenosyl-L-methionine + 2 Reduced [2Fe-2S] ferredoxin + 8 H+ <=> Enzyme N6-(dihydrolipoyl)lysine + [Fe-S] cluster scaffold protein + 2 Hydrogen sulfide + 4 Fe2+ + 2 L-Methionine + 2 5'-Deoxyadenosine + 2 Oxidized [2Fe-2S] ferredoxin (R12423, EC 2.8.1.8). Catalysed by lipoyl synthase: lipA (K7H21_20060).
3. From the substrate of step 1: Octanoyl-[acp] => [Glycine cleavage system H]-N6-octanoyl-L-lysine. Octanoyl-[acp] + Glycine cleavage system H <=> [Glycine cleavage system H]-N6-octanoyl-L-lysine + Acyl-carrier protein (R12428, EC 2.3.1.181). Catalysed by lipoyl(octanoyl) transferase: lipB.
4. [Glycine cleavage system H]-N6-octanoyl-L-lysine => Dihydrolipoylprotein. [Glycine cleavage system H]-N6-octanoyl-L-lysine + [Fe-S] cluster scaffold protein carrying a [4Fe-4S]2+ cluster + 2 S-Adenosyl-L-methionine + 2 Reduced [2Fe-2S] ferredoxin + 8 H+ <=> Dihydrolipoylprotein + [Fe-S] cluster scaffold protein + 2 Hydrogen sulfide + 4 Fe2+ + 2 L-Methionine + 2 5'-Deoxyadenosine + 2 Oxidized [2Fe-2S] ferredoxin (R12424, EC 2.8.1.8). Catalysed by lipoyl synthase: lipA.

[Glycine cleavage system (module M00621, complete in this genome)]
1. Glycine + Lipoylprotein <=> [Protein]-S8-aminomethyldihydrolipoyllysine + CO2 (R03425, EC 1.4.4.2). Catalysed by glycine cleavage system P protein (glycine dehydrogenase): gcvP (K7H21_04185).
2. [Protein]-S8-aminomethyldihydrolipoyllysine + Tetrahydrofolate <=> Dihydrolipoylprotein + 5,10-Methylenetetrahydrofolate + Ammonia (R04125, EC 2.1.2.10). Catalysed by glycine cleavage system T protein (aminomethyltransferase): gcvT (K7H21_04175).
3. Dihydrolipoylprotein <=> Lipoylprotein. Dihydrolipoylprotein + NAD+ <=> Lipoylprotein + NADH + H+ (R03815, EC 1.8.1.4). Catalysed by dihydrolipoyl dehydrogenase: lpdA.
4. From the substrate of step 2: Glycine + Tetrahydrofolate => Ammonia + 5,10-Methylenetetrahydrofolate. Glycine + Tetrahydrofolate + NAD+ <=> 5,10-Methylenetetrahydrofolate + Ammonia + CO2 + NADH + H+ (R01221, EC 1.4.1.27). Catalysed by glycine cleavage system P protein (glycine dehydrogenase): gcvP; dihydrolipoyl dehydrogenase: lpdA; glycine cleavage system T protein (aminomethyltransferase): gcvT; glycine cleavage system H protein: gcvH (K7H21_04180).

[Further reactions]
  2-Oxoglutarate + Thiamin diphosphate => 3-Carboxy-1-hydroxypropyl-ThPP. 2-Oxoglutarate + Thiamin diphosphate <=> 3-Carboxy-1-hydroxypropyl-ThPP + CO2 (R00621, EC 1.2.4.2). Catalysed by 2-oxoglutarate dehydrogenase E1 component: sucA (K7H21_19635).
  3-Carboxy-1-hydroxypropyl-ThPP + Enzyme N6-(lipoyl)lysine <=> [Dihydrolipoyllysine-residue succinyltransferase] S-succinyldihydrolipoyllysine + Thiamin diphosphate (R03316, EC 1.2.4.2). Catalysed by 2-oxoglutarate dehydrogenase E1 component: sucA.
  [Dihydrolipoyllysine-residue succinyltransferase] S-glutaryldihydrolipoyllysine => Enzyme N6-(dihydrolipoyl)lysine + Glutaryl-CoA. Glutaryl-CoA + Enzyme N6-(dihydrolipoyl)lysine <=> CoA + [Dihydrolipoyllysine-residue succinyltransferase] S-glutaryldihydrolipoyllysine (R02571, EC 2.3.1.61). Catalysed by 2-oxoglutarate dehydrogenase E2 component (dihydrolipoamide succinyltransferase): odhB (K7H21_19630).
  [Dihydrolipoyllysine-residue succinyltransferase] S-succinyldihydrolipoyllysine => Succinyl-CoA + Enzyme N6-(dihydrolipoyl)lysine. Succinyl-CoA + Enzyme N6-(dihydrolipoyl)lysine <=> CoA + [Dihydrolipoyllysine-residue succinyltransferase] S-succinyldihydrolipoyllysine (R02570, EC 2.3.1.61). Catalysed by 2-oxoglutarate dehydrogenase E2 component (dihydrolipoamide succinyltransferase): odhB.
  (R)-Lipoate => Lipoyl-AMP. ATP + (R)-Lipoate <=> Diphosphate + Lipoyl-AMP (R07770, EC 6.3.1.20). Catalysed by lipoate---protein ligase: lplA (K7H21_24075).
  Octanoic acid => [Lipoyl-carrier protein E2]-N6-octanoyl-L-lysine. ATP + Octanoic acid + Lipoyl-carrier protein E2 <=> [Lipoyl-carrier protein E2]-N6-octanoyl-L-lysine + AMP + Diphosphate (R12429, EC 6.3.1.20). Catalysed by lipoate---protein ligase: lplA.
  (R)-Lipoate => Lipoylprotein. ATP + (R)-Lipoate + Glycine cleavage system H <=> Lipoylprotein + AMP + Diphosphate (R12433, EC 6.3.1.20). Catalysed by lipoate---protein ligase: lplA.
  Dihydrolipoate => Dihydrolipoyl-AMP. ATP + Dihydrolipoate <=> Dihydrolipoyl-AMP + Diphosphate (R12434). Catalysed by lipoate---protein ligase: lplA.
  (R)-Lipoate => Enzyme N6-(lipoyl)lysine. ATP + (R)-Lipoate + Lipoyl-carrier protein E2 <=> Enzyme N6-(lipoyl)lysine + AMP + Diphosphate (R12449, EC 6.3.1.20). Catalysed by lipoate---protein ligase: lplA.

[Modules complete in this genome]
  Glycine cleavage system (M00621)
  Pyruvate oxidation, pyruvate => acetyl-CoA (M00307)
  Lipoic acid biosynthesis, plants and bacteria, octanoyl-ACP => dihydrolipoyl-E2/H (M00881)
